Glycerophospholipid metabolism in Nocardioides piscis

Class: Membrane lipid metabolism. Proteins placed by automatic annotation (unreviewed entries).

Member: glycerol-3-phosphate dehydrogenase [NAD(P)(+)] (EC 1.1.1.94); glycerol-3-phosphate dehydrogenase (NAD(+)) (EC 1.1.1.8). Genes: gpsA (G7071_17770, A0A6G7YJU2)
  sn-glycerol 3-phosphate + NAD(+) = dihydroxyacetone phosphate + NADH + H(+) [RHEA:11092]
  sn-glycerol 3-phosphate + NADP(+) = dihydroxyacetone phosphate + NADPH + H(+) [RHEA:11096]
